A KEGG organism pathway
Organism: Bacillus halotolerans (Prokaryotes > Bacteria > Bacilli > Bacillus)
Projected from a reference pathway through KEGG orthologs, so not all of it need apply to this organism.
Only part of this genome's gene assignments is listed here.

Reactions:
  Selenate => Adenylyl selenate. ATP + Selenate <=> Diphosphate + Adenylyl selenate (R04929, EC 2.7.7.4). Catalysed by sulfate adenylyltransferase: sat (DIC78_01595), sat (DIC78_04140).
  L-Selenocysteine => L-Selenocystathionine. O-Phosphorylhomoserine + L-Selenocysteine <=> L-Selenocystathionine + Orthophosphate (R04944, EC 2.5.1.48). Catalysed by cystathionine gamma-synthase: DIC78_03630.
  L-Selenocystathionine => Selenohomocysteine. L-Selenocystathionine + H2O <=> Selenohomocysteine + Ammonia + Pyruvate (R04941, EC 4.4.1.13). Catalysed by cysteine-S-conjugate beta-lyase: DIC78_03625; cysteine-S-conjugate beta-lyase: DIC78_15470.
  Selenohomocysteine => L-Selenomethionine. Selenohomocysteine + 5-Methyltetrahydropteroyltri-L-glutamate <=> L-Selenomethionine + Tetrahydropteroyltri-L-glutamate (R09365, EC 2.1.1.13, 2.1.1.14). Catalysed by 5-methyltetrahydropteroyltriglutamate--homocysteine methyltransferase: metE (DIC78_02860); methionine synthase / methylenetetrahydrofolate reductase (NADH): DIC78_04095.
  L-Selenomethionine => Selenomethionyl-tRNA(Met). ATP + L-Selenomethionine + tRNA(Met) <=> AMP + Diphosphate + Selenomethionyl-tRNA(Met) (R04773, EC 6.1.1.10). Catalysed by methionyl-tRNA synthetase: DIC78_09980.
  L-Selenocysteine => L-Selenocystathionine. O-Succinyl-L-homoserine + L-Selenocysteine <=> L-Selenocystathionine + Succinate (R04946, EC 2.5.1.48). Catalysed by cystathionine gamma-synthase: DIC78_03630.
  Selenite => Hydrogen selenide. Hydrogen selenide + 3 NADP+ + 3 H2O <=> Selenite + 3 NADPH + 5 H+ (R03596, EC 1.8.1.9). Catalysed by thioredoxin reductase (NADPH): trxB (DIC78_13690), trxB (DIC78_18400).
  Methylselenic acid => Methaneselenol. 2 NADPH + 2 H+ + Methylselenic acid <=> 2 NADP+ + 2 H2O + Methaneselenol (R09372, EC 1.8.1.9). Catalysed by thioredoxin reductase (NADPH): trxB.

This pathway is Selenocompound metabolism - Bacillus halotolerans.
KEGG pathway bht00450
Class: Metabolism > Metabolism of other amino acids
